Organism: Actinomadura rudentiformis. Proteins placed by automatic annotation (unreviewed entries).

Sub-pathway: L-tryptophan from chorismate
Step 1 of 5: anthranilate synthase (EC 4.1.3.27). Genes: F8566_03130 (A0A6H9ZAY8)
  chorismate + L-glutamine = anthranilate + pyruvate + L-glutamate + H(+) [RHEA:21732]
Step 2 of 5: anthranilate phosphoribosyltransferase (EC 2.4.2.18). Genes: trpD (F8566_35815, A0A6H9YNC7)
  N-(5-phospho-beta-D-ribosyl)anthranilate + diphosphate = 5-phospho-alpha-D-ribose 1-diphosphate + anthranilate [RHEA:11768]
Step 4 of 5: indole-3-glycerol-phosphate synthase (EC 4.1.1.48). Genes: trpC (F8566_37595, A0A6H9YJ79)
  1-(2-carboxyphenylamino)-1-deoxy-D-ribulose 5-phosphate + H(+) = (1S,2R)-1-C-(indol-3-yl)glycerol 3-phosphate + CO2 + H2O [RHEA:23476]
Step 5 of 5: tryptophan synthase (EC 4.2.1.20). Genes: trpB (F8566_37590, A0A6H9YCD9), trpA (F8566_37585, A0A6H9YG19), F8566_33770 (A0A6H9YQA2)
  (1S,2R)-1-C-(indol-3-yl)glycerol 3-phosphate + L-serine = D-glyceraldehyde 3-phosphate + L-tryptophan + H2O [RHEA:10532]

Pathway: L-tryptophan biosynthesis (amino-acid biosynthesis) in Actinomadura rudentiformis.
